Organism: Secale cereale

Inferred computationally, by protein orthology, from the curated rice pathway; names of forms and residue numbers follow that pathway's proteins.

Steps:

Step 1. Conversion of L-Cys to L-Ala
Equation: a protein L-cysteine + L-Cys => L-Ala + a protein-S-sulfanylcysteine
Compartment: mitochondrial matrix
Catalysed by: SECCE5Rv1G0324120, cysteine desulfurase activity (EC 2.8.1.7)
Where:
  L-Cys = L-cysteine zwitterion
  L-Ala = L-alanine zwitterion

Members (1): SECCE5Rv1G0324120

Pathway: Alanine biosynthesis III
Plant Reactome R-SCR-1119319; GO: alanine biosynthetic process (GO:0006523)

Part of: Amino acid biosynthesis